# A0A3L6FP20
Organism: Zea mays

Receptors in cell-cell communication lists:
B4FQE2: listed by PlantPhoneDB; from orthologs
B6TVQ5: listed by PlantPhoneDB; from orthologs
LOC103632803: listed by PlantPhoneDB; from orthologs
NIT2: listed by PlantPhoneDB; from orthologs